# Aqcoe7G309900 targets

Organism: Aquilegia coerulea
Source: PlantRegMap
Method: promoter scan with the factor's binding motif, no further support

Genes with the motif in their promoter (208):
Aqcoe0016s0014, Aqcoe0403s0001, Aqcoe1138s0001, Aqcoe1G001500, Aqcoe1G011300, Aqcoe1G011400, Aqcoe1G013600, Aqcoe1G038100, Aqcoe1G038200, Aqcoe1G053900, Aqcoe1G065200, Aqcoe1G111700, Aqcoe1G123700, Aqcoe1G130300, Aqcoe1G146900, Aqcoe1G150000, Aqcoe1G160000, Aqcoe1G206500, Aqcoe1G217000, Aqcoe1G219200, Aqcoe1G221200, Aqcoe1G221700, Aqcoe1G243600, Aqcoe1G252500, Aqcoe1G262200,
Aqcoe1G284300, Aqcoe1G302300, Aqcoe1G343600, Aqcoe1G393100, Aqcoe1G397500, Aqcoe1G404200, Aqcoe1G410300, Aqcoe1G431000, Aqcoe1G463300, Aqcoe1G495800, Aqcoe2G005100, Aqcoe2G027800, Aqcoe2G048800, Aqcoe2G049600, Aqcoe2G056800, Aqcoe2G097500, Aqcoe2G128700, Aqcoe2G160200, Aqcoe2G171600, Aqcoe2G215500, Aqcoe2G220400, Aqcoe2G223900, Aqcoe2G240200, Aqcoe2G246100, Aqcoe2G255800,
Aqcoe2G279100, Aqcoe2G295500, Aqcoe2G298300, Aqcoe2G351500, Aqcoe2G385200, Aqcoe2G404900, Aqcoe2G437000, Aqcoe3G006000, Aqcoe3G011500, Aqcoe3G014600, Aqcoe3G024300, Aqcoe3G038700, Aqcoe3G043500, Aqcoe3G045900, Aqcoe3G073900, Aqcoe3G074900, Aqcoe3G084700, Aqcoe3G109200, Aqcoe3G140800, Aqcoe3G159300, Aqcoe3G179200, Aqcoe3G200400, Aqcoe3G216900, Aqcoe3G219600, Aqcoe3G245900,
Aqcoe3G247100, Aqcoe3G283000, Aqcoe3G313600, Aqcoe3G327900, Aqcoe3G337600, Aqcoe3G385600, Aqcoe3G435100, Aqcoe3G441700, Aqcoe3G443500, Aqcoe4G033300, Aqcoe4G038000, Aqcoe4G045900, Aqcoe4G083300, Aqcoe4G087900, Aqcoe4G113100, Aqcoe4G144000, Aqcoe4G153000, Aqcoe4G156400, Aqcoe4G178900, Aqcoe4G187000, Aqcoe4G244800, Aqcoe4G252100, Aqcoe4G255600, Aqcoe4G279000, Aqcoe4G290200,
Aqcoe4G295700, Aqcoe5G009500, Aqcoe5G016400, Aqcoe5G016500, Aqcoe5G019700, Aqcoe5G023000, Aqcoe5G031100, Aqcoe5G037100, Aqcoe5G053600, Aqcoe5G090400, Aqcoe5G109000, Aqcoe5G111000, Aqcoe5G127500, Aqcoe5G174400, Aqcoe5G187800, Aqcoe5G191800, Aqcoe5G196000, Aqcoe5G228700, Aqcoe5G229900, Aqcoe5G235400, Aqcoe5G265300, Aqcoe5G272000, Aqcoe5G279000, Aqcoe5G289900, Aqcoe5G296700,
Aqcoe5G301100, Aqcoe5G301600, Aqcoe5G306100, Aqcoe5G314500, Aqcoe5G324900, Aqcoe5G328700, Aqcoe5G334200, Aqcoe5G339300, Aqcoe5G349100, Aqcoe5G375500, Aqcoe5G379600, Aqcoe5G386900, Aqcoe5G417100, Aqcoe5G427300, Aqcoe5G428900, Aqcoe5G440500, Aqcoe5G472000, Aqcoe5G472300, Aqcoe5G472400, Aqcoe6G016300, Aqcoe6G026300, Aqcoe6G034700, Aqcoe6G037100, Aqcoe6G037200, Aqcoe6G039900,
Aqcoe6G043000, Aqcoe6G044100, Aqcoe6G056000, Aqcoe6G056100, Aqcoe6G058400, Aqcoe6G068800, Aqcoe6G072200, Aqcoe6G093500, Aqcoe6G156700, Aqcoe6G177000, Aqcoe6G181100, Aqcoe6G191600, Aqcoe6G210200, Aqcoe6G217200, Aqcoe6G229500, Aqcoe6G236100, Aqcoe6G261100, Aqcoe6G272000, Aqcoe6G272400, Aqcoe6G306200, Aqcoe6G324200, Aqcoe6G327500, Aqcoe7G008000, Aqcoe7G027700, Aqcoe7G033100,
Aqcoe7G046800, Aqcoe7G093900, Aqcoe7G098400, Aqcoe7G102000, Aqcoe7G116500, Aqcoe7G122400, Aqcoe7G150500, Aqcoe7G151600, Aqcoe7G163800, Aqcoe7G167000, Aqcoe7G170000, Aqcoe7G170800, Aqcoe7G172600, Aqcoe7G179500, Aqcoe7G187900, Aqcoe7G214100, Aqcoe7G243900, Aqcoe7G269000, Aqcoe7G288700, Aqcoe7G297200, Aqcoe7G313300, Aqcoe7G313800, Aqcoe7G322600, Aqcoe7G322700, Aqcoe7G337000,
Aqcoe7G343600, Aqcoe7G369100, Aqcoe7G396600, Aqcoe7G396700, Aqcoe7G416300, Aqcoe7G423100, Aqcoe7G436600, Aqcoe7G437800
